Organism: Brassica napus. Proteins placed by automatic annotation (unreviewed entries).

Sub-pathway: L-homoserine from L-aspartate
Step 1 of 3: aspartate kinase (EC 2.7.2.4). Genes: BnaC09g43800D (GSBRNA2T00031483001, A0A078F8U8)
  L-aspartate + ATP = 4-phospho-L-aspartate + ADP [RHEA:23776]
Step 1 of 3: aspartate kinase (EC 2.7.2.4); homoserine dehydrogenase (EC 1.1.1.3). Genes: BnaCnng21170D (GSBRNA2T00003861001, A0A078IKQ3), BnaC01g41040D (GSBRNA2T00004498001, A0A078ILF2), BnaA01g34990D (GSBRNA2T00025604001, A0A078J733)
  L-aspartate + ATP = 4-phospho-L-aspartate + ADP [RHEA:23776]
  L-homoserine + NADP(+) = L-aspartate 4-semialdehyde + NADPH + H(+) [RHEA:15761]
Step 2 of 3: aspartate-semialdehyde dehydrogenase (EC 1.2.1.11). Genes: BnaA08g31400D (GSBRNA2T00004732001, A0A078IQ72)
  L-aspartate 4-semialdehyde + phosphate + NADP(+) = 4-phospho-L-aspartate + NADPH + H(+) [RHEA:24284]
Step 3 of 3: homoserine dehydrogenase (EC 1.1.1.3). Genes: BnaC09g36820D (GSBRNA2T00094398001, A0A078FUD3), BnaC01g41010D (GSBRNA2T00004495001, A0A078IPQ4)
  L-homoserine + NADP(+) = L-aspartate 4-semialdehyde + NADPH + H(+) [RHEA:15761]

Sub-pathway: L-methionine from L-homocysteine (MetE route)
Step 1 of 1: 5-methyltetrahydropteroyltriglutamate--homocysteine S-methyltransferase (EC 2.1.1.14). Genes: BnaC09g36890D (GSBRNA2T00094390001, A0A078FUC7), BnaC09g39920D (GSBRNA2T00032694001, A0A078GJY6), BnaA10g16880D (GSBRNA2T00065915001, A0A078HJ36), BnaC05g48040D (GSBRNA2T00097221001, A0A078IL69)
  5-methyltetrahydropteroyltri-L-glutamate + L-homocysteine = tetrahydropteroyltri-L-glutamate + L-methionine [RHEA:21196]

Not placed at a step:
Other members. Genes: BnaA02g09370D (GSBRNA2T00013032001, A0A078G707), BnaA06g09610D (GSBRNA2T00081736001, A0A078I5V9), BnaC05g49480D (GSBRNA2T00004195001, A0A078IL42)

Pathway: L-methionine biosynthesis via de novo pathway (amino-acid biosynthesis) in Brassica napus.
